# FLRT2
Organism: Pan troglodytes

Receptors in cell-cell communication lists:
ADGRL1: listed by ConnectomeDB2025; inferred from the human pair; PMID 22405201
ADGRL2: listed by ConnectomeDB2025; inferred from the human pair; PMID 34581723
ADGRL3: listed by ConnectomeDB2025; inferred from the human pair; PMID 22405201, 30477585
FLRT2: listed by ConnectomeDB2025; inferred from the human pair; PMID 16440004
ITGB4: listed by ConnectomeDB2025; inferred from the human pair; PMID 38587072
UNC5A: listed by ConnectomeDB2025; inferred from the human pair; PMID 26633812
UNC5B: listed by ConnectomeDB2025; inferred from the human pair; PMID 21673655, 26633812, 28576770
UNC5C: listed by ConnectomeDB2025; inferred from the human pair; PMID 26633812
UNC5D: listed by ConnectomeDB2025; inferred from the human pair; PMID 21673655, 26633812